Organism: Mariprofundus erugo. Proteins placed by automatic annotation (unreviewed entries).

Sub-pathway: D-alanine from L-alanine
Step 1 of 1: alanine racemase (EC 5.1.1.1). Genes: alr (FEF65_00570, A0A5R9H2S4)
  L-alanine = D-alanine [RHEA:20249]

Pathway: D-alanine biosynthesis (amino-acid biosynthesis) in Mariprofundus erugo.
